Organism: Methylovulum psychrotolerans. Proteins placed by automatic annotation (unreviewed entries).

Member. Genes: hypF (AADEFJLK_02782, A0A2S5CKJ3)
  C-terminal L-cysteinyl-[HypE protein] + carbamoyl phosphate + ATP + H2O = C-terminal S-carboxamide-L-cysteinyl-[HypE protein] + AMP + phosphate + diphosphate + H(+) [RHEA:55636]

Pathway: [NiFe] hydrogenase maturation (protein modification) in Methylovulum psychrotolerans.
